UDP-alpha-D-xylose biosynthesis in Phocaeicola vulgatus ATCC 8482

Class: Nucleotide-sugar biosynthesis. Proteins placed by automatic annotation (unreviewed entries).

Other members. Genes: BVU_3987 (A6L7C6)
